Organism: Rhizobium deserti. Proteins placed by automatic annotation (unreviewed entries).

Sub-pathway: D-ribose 5-phosphate from beta-D-ribopyranose
Step 2 of 2: ribokinase (EC 2.7.1.15). Genes: rbsK (E2F50_13700, A0A4V3APB8)
  D-ribose + ATP = D-ribose 5-phosphate + ADP + H(+) [RHEA:13697]

Pathway: D-ribose degradation (carbohydrate metabolism) in Rhizobium deserti.
